Histidine metabolism - Alloalcanivorax xenomutans
KEGG pathway axe00340
Organism: Alloalcanivorax xenomutans (Prokaryotes > Bacteria > other Gammaproteobacteria > Alloalcanivorax)
The steps and any description are KEGG's general ones. This genome's genes are matched to them by orthology.
Class: Metabolism > Amino acid metabolism

## Histidine biosynthesis, PRPP => histidine (module M00026, complete in this genome)
Step 1: 5-Phospho-alpha-D-ribose 1-diphosphate <=> 1-(5-Phospho-D-ribosyl)-ATP. 1-(5-Phospho-D-ribosyl)-ATP + Diphosphate <=> ATP + 5-Phospho-alpha-D-ribose 1-diphosphate (R01071, EC 2.4.2.17). Catalysed by ATP phosphoribosyltransferase: hisG (P40_16755); ATP phosphoribosyltransferase regulatory subunit: hisZ (P40_03660).
Step 2: 1-(5-Phospho-D-ribosyl)-ATP => Phosphoribosyl-AMP. 1-(5-Phospho-D-ribosyl)-ATP + H2O <=> Phosphoribosyl-AMP + Diphosphate (R04035, EC 3.6.1.31). Catalysed by phosphoribosyl-ATP pyrophosphohydrolase: P40_02940.
Step 3: Phosphoribosyl-AMP => 5-(5-Phospho-D-ribosylaminoformimino)-1-(5-phosphoribosyl)-imidazole-4-carboxamide. Phosphoribosyl-AMP + H2O <=> 5-(5-Phospho-D-ribosylaminoformimino)-1-(5-phosphoribosyl)-imidazole-4-carboxamide (R04037, EC 3.5.4.19). Catalysed by phosphoribosyl-AMP cyclohydrolase: P40_04240.
Step 4: 5-(5-Phospho-D-ribosylaminoformimino)-1-(5-phosphoribosyl)-imidazole-4-carboxamide <=> N-(5'-Phospho-D-1'-ribulosylformimino)-5-amino-1-(5''-phospho-D-ribosyl)-4-imidazolecarboxamide (R04640, EC 5.3.1.16). Catalysed by phosphoribosylformimino-5-aminoimidazole carboxamide ribotide isomerase: P40_02730.
Step 5: N-(5'-Phospho-D-1'-ribulosylformimino)-5-amino-1-(5''-phospho-D-ribosyl)-4-imidazolecarboxamide => D-erythro-1-(Imidazol-4-yl)glycerol 3-phosphate. N-(5'-Phospho-D-1'-ribulosylformimino)-5-amino-1-(5''-phospho-D-ribosyl)-4-imidazolecarboxamide + L-Glutamine <=> D-erythro-1-(Imidazol-4-yl)glycerol 3-phosphate + 1-(5'-Phosphoribosyl)-5-amino-4-imidazolecarboxamide + L-Glutamate (R04558, EC 4.3.2.10). Catalysed by imidazole glycerol-phosphate synthase subunit HisF: P40_02735; imidazole glycerol-phosphate synthase subunit HisH: hisH (P40_02725).
Step 6: D-erythro-1-(Imidazol-4-yl)glycerol 3-phosphate => 3-(Imidazol-4-yl)-2-oxopropyl phosphate. D-erythro-1-(Imidazol-4-yl)glycerol 3-phosphate <=> 3-(Imidazol-4-yl)-2-oxopropyl phosphate + H2O (R03457, EC 4.2.1.19). Catalysed by imidazoleglycerol-phosphate dehydratase: P40_02720.
Step 7: 3-(Imidazol-4-yl)-2-oxopropyl phosphate <=> L-Histidinol phosphate. L-Histidinol phosphate + 2-Oxoglutarate <=> 3-(Imidazol-4-yl)-2-oxopropyl phosphate + L-Glutamate (R03243, EC 2.6.1.9). Catalysed by histidinol-phosphate aminotransferase: P40_13820, P40_16745.
Step 8: L-Histidinol phosphate => L-Histidinol. Reaction R03013. No gene is listed for this step.
Step 9: L-Histidinol => L-Histidinal. L-Histidinol + NAD+ <=> L-Histidinal + NADH + H+ (R03012, EC 1.1.1.23). Catalysed by histidinol dehydrogenase: P40_16750.
Step 10: L-Histidinal => L-Histidine. L-Histidinal + H2O + NAD+ <=> L-Histidine + NADH + H+ (R01163, EC 1.1.1.23). Catalysed by histidinol dehydrogenase: P40_16750.

## Further reactions
* L-Glutamate + L-Cysteine => gamma-L-Glutamyl-L-cysteine. ATP + L-Glutamate + L-Cysteine <=> ADP + Orthophosphate + gamma-L-Glutamyl-L-cysteine (R00894, EC 6.3.2.2). Catalysed by glutamate---cysteine ligase: P40_02320.
* L-Histidine => Hercynine. L-Histidine + 3 S-Adenosyl-L-methionine + H+ <=> Hercynine + 3 S-Adenosyl-L-homocysteine (R01169, EC 2.1.1.44). Catalysed by L-histidine Nalpha-methyltransferase: P40_15710.
* Imidazole-4-acetaldehyde => Imidazole-4-acetate. Imidazole-4-acetaldehyde + NAD+ + H2O <=> Imidazole-4-acetate + NADH + H+ (R04065, EC 1.2.1.3). Catalysed by aldehyde dehydrogenase (NAD+): P40_07680.

## Modules complete in this genome
* Histidine biosynthesis, PRPP => histidine (M00026)
